A KEGG organism pathway
Organism: Rhodoferax mekongensis (Prokaryotes > Bacteria > Betaproteobacteria > Rhodoferax)
The steps and any description are KEGG's general ones. This genome's genes are matched to them by orthology.

Reaction sequence 1:
(1) Phosphoenolpyruvate + CO2 => Oxaloacetate. Orthophosphate + Oxaloacetate <=> H2O + Phosphoenolpyruvate + CO2 (R00345, EC 4.1.1.31). Catalysed by phosphoenolpyruvate carboxylase: ppc (RAN89_08755).
(2) Oxaloacetate => (S)-Malate. (S)-Malate + NAD+ <=> Oxaloacetate + NADH + H+ (R00342, EC 1.1.1.37). Catalysed by malate dehydrogenase: RAN89_09095.

Reaction sequence 2 (genes listed for only part of it):
(1) CO2 + D-Ribulose 1,5-bisphosphate => 3-Phospho-D-glycerate. Reaction R00024. No gene is listed for this step.
(2) 3-Phospho-D-glycerate => 3-Phospho-D-glyceroyl phosphate. ATP + 3-Phospho-D-glycerate <=> ADP + 3-Phospho-D-glyceroyl phosphate (R01512, EC 2.7.2.3). Catalysed by phosphoglycerate kinase: RAN89_04060.
(3) 3-Phospho-D-glyceroyl phosphate => D-Glyceraldehyde 3-phosphate. D-Glyceraldehyde 3-phosphate + Orthophosphate + NAD+ <=> 3-Phospho-D-glyceroyl phosphate + NADH + H+ (R01061, EC 1.2.1.12). Catalysed by glyceraldehyde 3-phosphate dehydrogenase (phosphorylating): gap (RAN89_03425).
(4) D-Glyceraldehyde 3-phosphate <=> Glycerone phosphate (R01015, EC 5.3.1.1). Catalysed by triosephosphate isomerase (TIM): tpiA (RAN89_15725).
(5) D-Glyceraldehyde 3-phosphate + Glycerone phosphate => D-Fructose 1,6-bisphosphate. D-Fructose 1,6-bisphosphate <=> Glycerone phosphate + D-Glyceraldehyde 3-phosphate (R01068, EC 4.1.2.13). Catalysed by fructose-bisphosphate aldolase, class II: fba (RAN89_04075).
(6) D-Fructose 1,6-bisphosphate => D-Fructose 6-phosphate. D-Fructose 1,6-bisphosphate + H2O <=> D-Fructose 6-phosphate + Orthophosphate (R00762, EC 3.1.3.11). Catalysed by fructose-1,6-bisphosphatase I: RAN89_16825.
(7) D-Fructose 6-phosphate + D-Glyceraldehyde 3-phosphate <=> D-Erythrose 4-phosphate + D-Xylulose 5-phosphate (R01067, EC 2.2.1.1). Catalysed by transketolase: tkt (RAN89_03420).
(8) D-Erythrose 4-phosphate + Glycerone phosphate => Sedoheptulose 1,7-bisphosphate. Sedoheptulose 1,7-bisphosphate <=> Glycerone phosphate + D-Erythrose 4-phosphate (R01829, EC 4.1.2.13). Catalysed by fructose-bisphosphate aldolase, class II: fba.
(9) From the product of step 7: D-Erythrose 4-phosphate + D-Fructose 6-phosphate => Sedoheptulose 7-phosphate + D-Glyceraldehyde 3-phosphate. Sedoheptulose 7-phosphate + D-Glyceraldehyde 3-phosphate <=> D-Erythrose 4-phosphate + D-Fructose 6-phosphate (R08575, EC 2.2.1.2). Catalysed by transaldolase: tal (RAN89_17800).
(10) From the product of step 8: Sedoheptulose 1,7-bisphosphate => Sedoheptulose 7-phosphate. Reaction R01845. No gene is listed for this step.
(11) Sedoheptulose 7-phosphate + D-Glyceraldehyde 3-phosphate <=> D-Ribose 5-phosphate + D-Xylulose 5-phosphate (R01641, EC 2.2.1.1). Catalysed by transketolase: tkt.
(12) D-Ribose 5-phosphate <=> D-Ribulose 5-phosphate (R01056, EC 5.3.1.6). Catalysed by ribose 5-phosphate isomerase A: rpiA (RAN89_10810).
(13) From the product of step 11: D-Xylulose 5-phosphate => D-Ribulose 5-phosphate. D-Ribulose 5-phosphate <=> D-Xylulose 5-phosphate (R01529, EC 5.1.3.1). Catalysed by ribulose-phosphate 3-epimerase: rpe (RAN89_00730).
(14) D-Ribulose 5-phosphate => D-Ribulose 1,5-bisphosphate. Reaction R01523. No gene is listed for this step.

Further reactions:
- (S)-Malate <=> Pyruvate + CO2. (S)-Malate + NADP+ <=> Pyruvate + CO2 + NADPH + H+ (R00216, EC 1.1.1.40). Catalysed by malate dehydrogenase (oxaloacetate-decarboxylating)(NADP+): RAN89_03350.

This pathway is Carbon fixation in photosynthetic organisms - Rhodoferax mekongensis.
KEGG pathway rmk00710
Class: Metabolism > Energy metabolism

Modules complete in this genome:
- CAM (Crassulacean acid metabolism), dark (M00168)
